Organism: Edaphosphingomonas laterariae. Proteins placed by automatic annotation (unreviewed entries).

Sub-pathway: L-histidine from 5-phospho-alpha-D-ribose 1-diphosphate
Step 1 of 9: ATP phosphoribosyltransferase (EC 2.4.2.17). Genes: hisG (SAMN06295912_11171, A0A239GAX6)
  1-(5-phospho-beta-D-ribosyl)-ATP + diphosphate = 5-phospho-alpha-D-ribose 1-diphosphate + ATP [RHEA:18473]
Step 2 of 9: phosphoribosyl-ATP diphosphatase (EC 3.6.1.31). Genes: hisE (SAMN06295912_11325, A0A239GMP4)
  1-(5-phospho-beta-D-ribosyl)-ATP + H2O = 1-(5-phospho-beta-D-ribosyl)-5'-AMP + diphosphate + H(+) [RHEA:22828]
Step 3 of 9: phosphoribosyl-AMP cyclohydrolase (EC 3.5.4.19); phosphoribosyl-ATP diphosphatase (EC 3.6.1.31). Genes: hisI (SAMN06295912_103148, A0A239D0G8)
  1-(5-phospho-beta-D-ribosyl)-5'-AMP + H2O = 1-(5-phospho-beta-D-ribosyl)-5-[(5-phospho-beta-D-ribosylamino)methylideneamino]imidazole-4-carboxamide [RHEA:20049]
  1-(5-phospho-beta-D-ribosyl)-ATP + H2O = 1-(5-phospho-beta-D-ribosyl)-5'-AMP + diphosphate + H(+) [RHEA:22828]
Step 4 of 9: 1-(5-phosphoribosyl)-5-[(5-phosphoribosylamino)methylideneamino]imidazole-4-carboxamide isomerase (EC 5.3.1.16). Genes: hisA (SAMN06295912_11327, A0A239GN85)
  1-(5-phospho-beta-D-ribosyl)-5-[(5-phospho-beta-D-ribosylamino)methylideneamino]imidazole-4-carboxamide = 5-[(5-phospho-1-deoxy-D-ribulos-1-ylimino)methylamino]-1-(5-phospho-beta-D-ribosyl)imidazole-4-carboxamide [RHEA:15469]
Step 5 of 9: imidazole glycerol-phosphate synthase (EC 4.3.2.10). Genes: hisF (SAMN06295912_11326, A0A239GP38)
  5-[(5-phospho-1-deoxy-D-ribulos-1-ylimino)methylamino]-1-(5-phospho-beta-D-ribosyl)imidazole-4-carboxamide + L-glutamine = D-erythro-1-(imidazol-4-yl)glycerol 3-phosphate + 5-amino-1-(5-phospho-beta-D-ribosyl)imidazole-4-carboxamide + L-glutamate + H(+) [RHEA:24793]
Step 5 of 9: imidazole glycerol-phosphate synthase (EC 4.3.2.10); glutaminase (EC 3.5.1.2). Genes: hisH (SAMN06295912_11328, A0A239GRA2)
  5-[(5-phospho-1-deoxy-D-ribulos-1-ylimino)methylamino]-1-(5-phospho-beta-D-ribosyl)imidazole-4-carboxamide + L-glutamine = D-erythro-1-(imidazol-4-yl)glycerol 3-phosphate + 5-amino-1-(5-phospho-beta-D-ribosyl)imidazole-4-carboxamide + L-glutamate + H(+) [RHEA:24793]
  L-glutamine + H2O = L-glutamate + NH4(+) [RHEA:15889]
Step 6 of 9: imidazoleglycerol-phosphate dehydratase (EC 4.2.1.19). Genes: hisB (SAMN06295912_11329, A0A239GND6)
  D-erythro-1-(imidazol-4-yl)glycerol 3-phosphate = 3-(imidazol-4-yl)-2-oxopropyl phosphate + H2O [RHEA:11040]
Step 7 of 9: histidinol-phosphate transaminase (EC 2.6.1.9). Genes: hisC (SAMN06295912_11321, A0A239GNS2)
  L-histidinol phosphate + 2-oxoglutarate = 3-(imidazol-4-yl)-2-oxopropyl phosphate + L-glutamate [RHEA:23744]
Step 9 of 9: histidinol dehydrogenase (EC 1.1.1.23). Genes: hisD (SAMN06295912_11170, A0A239G9Q2)
  L-histidinol + 2 NAD(+) + H2O = L-histidine + 2 NADH + 3 H(+) [RHEA:20641]

Pathway: L-histidine biosynthesis (amino-acid biosynthesis) in Edaphosphingomonas laterariae.
